Resolution of D-loop Structures through Holliday Junction Intermediates

Organism: Saccharomyces cerevisiae
Source: Reactome R-SCE-5693568

Inferred computationally, by protein orthology, from the curated human pathway; names of forms and residue numbers follow that pathway's proteins.

PMID: 19596236, 24831703, 23754376, 24371268, 23509288, 22645308, 14685245, 29608566, 24076221, 14527420, 24509834

Part of: Resolution of D-Loop Structures

Steps:

Step 1. MUS81 binds EME1, EME2
Equation: MMS4(1-570) + 2 MUS81 → MUS81:EME1, (MUS81:EME2)
Location: nucleoplasm
Where:
  MUS81:EME1, (MUS81:EME2) = any of MUS81:EME1, MUS81:EME2
  MUS81:EME1 = complex of MMS4(1-570), MUS81
  MUS81:EME2 = complex of MUS81, MMS4(1-379)
PMID: 12686547, 17289582, 12721304

Genes (2): MMS4, MUS81